Organism: Actinocatenispora rupis. Proteins placed by automatic annotation (unreviewed entries).

Sub-pathway: 7,8-dihydroneopterin triphosphate from GTP
Step 1 of 1: GTP cyclohydrolase I (EC 3.5.4.16). Genes: folE_1 (Aru02nite_06820, A0A8J3J5L7), folE_2 (Aru02nite_59430, A0A8J3JE56)
  GTP + H2O = 7,8-dihydroneopterin 3'-triphosphate + formate + H(+) [RHEA:17473]

Pathway: 7,8-dihydroneopterin triphosphate biosynthesis (cofactor biosynthesis) in Actinocatenispora rupis.
